A KEGG organism pathway
Organism: Halosquirtibacter xylanolyticus (Prokaryotes > Bacteria > Bacteroidota > Halosquirtibacter)
Derived from the reference map by orthology, which does not show that the pathway is active here.
Only part of this genome's gene assignments is listed here.

## Reaction sequence 1 (genes listed for only part of it)
Step 1: L-Aspartate => Iminoaspartate. L-Aspartate + Oxygen <=> Iminoaspartate + Hydrogen peroxide (R00481, EC 1.4.3.16). Catalysed by L-aspartate oxidase: nadB (K5X82_14590).
Step 2: Iminoaspartate => Quinolinate. Quinolinate + 2 H2O + Orthophosphate <=> Iminoaspartate + Glycerone phosphate (R04292, EC 2.5.1.72). Catalysed by quinolinate synthase: nadA (K5X82_12640).
Step 3: Quinolinate => Nicotinate D-ribonucleotide. Nicotinate D-ribonucleotide + Diphosphate + CO2 <=> Quinolinate + 5-Phospho-alpha-D-ribose 1-diphosphate (R03348, EC 2.4.2.19). Catalysed by nicotinate-nucleotide pyrophosphorylase (carboxylating): nadC (K5X82_14585).
Step 4: Nicotinate D-ribonucleotide <=> Deamino-NAD+. ATP + Nicotinate D-ribonucleotide <=> Diphosphate + Deamino-NAD+ (R03005, EC 2.7.7.18). Catalysed by nicotinate-nucleotide adenylyltransferase: nadD (K5X82_17340).
Step 5: Deamino-NAD+ => NAD+. Reaction R00189 or R00257.

## Further reactions
- Nicotinate D-ribonucleotide => Nicotinate D-ribonucleoside. Nicotinate D-ribonucleotide + H2O <=> Nicotinate D-ribonucleoside + Orthophosphate (R03346, EC 3.1.3.5). Catalysed by 5'/3'-nucleotidase: surE (K5X82_08570).
- Nicotinate D-ribonucleoside <=> Nicotinate. Nicotinate D-ribonucleoside + Orthophosphate <=> Nicotinate + alpha-D-Ribose 1-phosphate + H+ (R02295, EC 2.4.2.1). Catalysed by purine-nucleoside phosphorylase: deoD (K5X82_13885).
- Nicotinamide D-ribonucleotide <=> NAD+. ATP + Nicotinamide D-ribonucleotide <=> Diphosphate + NAD+ (R00137, EC 2.7.7.18). Catalysed by nicotinate-nucleotide adenylyltransferase: nadD.
- Nicotinamide D-ribonucleotide => Nicotinamide-beta-riboside. Nicotinamide D-ribonucleotide + H2O <=> Nicotinamide-beta-riboside + Orthophosphate (R02323, EC 3.1.3.5). Catalysed by 5'/3'-nucleotidase: surE.
- Nicotinamide-beta-riboside <=> Nicotinamide. Nicotinamide-beta-riboside + Orthophosphate <=> Nicotinamide + alpha-D-Ribose 1-phosphate (R02294, EC 2.4.2.1). Catalysed by purine-nucleoside phosphorylase: deoD.

This pathway is Nicotinate and nicotinamide metabolism - Halosquirtibacter xylanolyticus.
KEGG pathway hxy00760
Class: Metabolism > Metabolism of cofactors and vitamins
